# Carbon fixation in photosynthetic organisms - Lentilactobacillus terminaliae
KEGG pathway ltm00710
Organism: Lentilactobacillus terminaliae (Prokaryotes > Bacteria > Bacilli > Lentilactobacillus)
Derived from the reference map by orthology, which does not show that the pathway is active here.
Only part of this genome's gene assignments is listed here.
Class: Metabolism > Energy metabolism

Reactions:
  3-Phospho-D-glycerate => 3-Phospho-D-glyceroyl phosphate. ATP + 3-Phospho-D-glycerate <=> ADP + 3-Phospho-D-glyceroyl phosphate (R01512, EC 2.7.2.3). Catalysed by phosphoglycerate kinase: pgk (O0236_004110).
  3-Phospho-D-glyceroyl phosphate => D-Glyceraldehyde 3-phosphate. D-Glyceraldehyde 3-phosphate + Orthophosphate + NAD+ <=> 3-Phospho-D-glyceroyl phosphate + NADH + H+ (R01061, EC 1.2.1.12). Catalysed by glyceraldehyde 3-phosphate dehydrogenase (phosphorylating): gap (O0236_004105), gap (O0236_009260).
  D-Glyceraldehyde 3-phosphate <=> Glycerone phosphate (R01015, EC 5.3.1.1). Catalysed by triosephosphate isomerase (TIM): tpiA (O0236_004115).
  D-Ribose 5-phosphate <=> D-Ribulose 5-phosphate (R01056, EC 5.3.1.6). Catalysed by ribose 5-phosphate isomerase A: rpiA (O0236_003640).
  D-Xylulose 5-phosphate => D-Ribulose 5-phosphate. D-Ribulose 5-phosphate <=> D-Xylulose 5-phosphate (R01529, EC 5.1.3.1). Catalysed by ribulose-phosphate 3-epimerase: rpe (O0236_005130).
